Organism: Acinetobacter bohemicus. Proteins placed by automatic annotation (unreviewed entries).

Sub-pathway: precorrin-2 from uroporphyrinogen III
Step 1 of 1: uroporphyrinogen-III C-methyltransferase (EC 2.1.1.107); sirohydrochlorin ferrochelatase (EC 4.99.1.4); precorrin-2 dehydrogenase (EC 1.3.1.76). Genes: cysG (SAMN05444586_100858, A0A1I6SQR9)
  uroporphyrinogen III + 2 S-adenosyl-L-methionine = precorrin-2 + 2 S-adenosyl-L-homocysteine + H(+) [RHEA:32459]
  siroheme + 2 H(+) = sirohydrochlorin + Fe(2+) [RHEA:24360]
  precorrin-2 + NAD(+) = sirohydrochlorin + NADH + 2 H(+) [RHEA:15613]

Pathway: siroheme biosynthesis (porphyrin-containing compound metabolism) in Acinetobacter bohemicus.
